Protein lipoylation via endogenous pathway in Opisthorchis felineus

Class: Protein modification. Proteins placed by automatic annotation (unreviewed entries).

Sub-pathway: protein N(6)-(lipoyl)lysine from octanoyl-[acyl-carrier-protein]
Step 2 of 2: lipoyl synthase (EC 2.8.1.8). Genes: CRM22_001821 (A0A4S2M8Z5)
  [[Fe-S] cluster scaffold protein carrying a second [4Fe-4S](2+) cluster] + N(6)-octanoyl-L-lysyl-[protein] + 2 oxidized [2Fe-2S]-[ferredoxin] + 2 S-adenosyl-L-methionine + 4 H(+) = [[Fe-S] cluster scaffold protein] + N(6)-[(R)-dihydrolipoyl]-L-lysyl-[protein] + 4 Fe(3+) + 2 hydrogen sulfide + 2 5'-deoxyadenosine + 2 L-methionine + 2 reduced [2Fe-2S]-[ferredoxin] [RHEA:16585]

Not placed at a step:
Other members. Genes: CRM22_006338 (A0A4V3SEG5)
